# Amino sugar and nucleotide sugar metabolism - Desulfoferula mesophila
KEGG pathway dmp00520
Organism: Desulfoferula mesophila (Prokaryotes > Bacteria > Thermodesulfobacteriota > Desulfoferula)
Derived from the reference map by orthology, which does not show that the pathway is active here.
Class: Metabolism > Glycan biosynthesis and metabolism

## UDP-GlcNAc biosynthesis, prokaryotes, Fru-6P => UDP-GlcNAc (module M00909, complete in this genome)
(1) D-Fructose 6-phosphate => D-Glucosamine 6-phosphate. L-Glutamine + D-Fructose 6-phosphate <=> L-Glutamate + D-Glucosamine 6-phosphate (R00768, EC 2.6.1.16). Catalysed by glutamine---fructose-6-phosphate transaminase (isomerizing): glmS (FAK_00580).
(2) D-Glucosamine 6-phosphate <=> alpha-D-Glucosamine 1-phosphate. alpha-D-Glucosamine 1-phosphate <=> D-Glucosamine 6-phosphate (R02060, EC 5.4.2.10). Catalysed by phosphoglucosamine mutase: glmM (FAK_33350).
(3) alpha-D-Glucosamine 1-phosphate => N-Acetyl-alpha-D-glucosamine 1-phosphate. Acetyl-CoA + alpha-D-Glucosamine 1-phosphate <=> CoA + N-Acetyl-alpha-D-glucosamine 1-phosphate (R05332, EC 2.3.1.157). Catalysed by glucosamine-1-phosphate N-acetyltransferase: FAK_28010.
(4) N-Acetyl-alpha-D-glucosamine 1-phosphate => UDP-N-acetyl-alpha-D-glucosamine. UTP + N-Acetyl-alpha-D-glucosamine 1-phosphate <=> Diphosphate + UDP-N-acetyl-alpha-D-glucosamine (R00416, EC 2.7.7.23). Catalysed by UDP-N-acetylglucosamine pyrophosphorylase: FAK_00570.

## GDP-Man biosynthesis, Fru-6P => GDP-Man (module M01000, complete in this genome)
(1) D-Fructose 6-phosphate <=> D-Mannose 6-phosphate. D-Mannose 6-phosphate <=> D-Fructose 6-phosphate (R00772, EC 5.3.1.8). Catalysed by mannose-6-phosphate isomerase: pmi (FAK_27760).
(2) D-Mannose 6-phosphate <=> D-Mannose 1-phosphate (R01818, EC 5.4.2.8). Catalysed by phosphomannomutase / phosphoglucomutase: FAK_27770.
(3) D-Mannose 1-phosphate <=> GDP-mannose. GTP + D-Mannose 1-phosphate <=> Diphosphate + GDP-mannose (R00885, EC 2.7.7.13). Catalysed by mannose-1-phosphate guanylyltransferase: FAK_33420; mannose-1-phosphate guanylyltransferase: manC (FAK_27740).

## UDP-Galf biosynthesis, UDP-Glc => UDP-Galf (module M01004, complete in this genome)
(1) UDP-glucose <=> UDP-alpha-D-galactose (R00291, EC 5.1.3.2). Catalysed by UDP-glucose 4-epimerase: FAK_14300, galE (FAK_19000), FAK_36680, FAK_40920.
(2) UDP-alpha-D-galactose <=> UDP-alpha-D-galactofuranose (R00505, EC 5.4.99.9). Catalysed by UDP-galactopyranose mutase: FAK_10070.

## UDP-MurNAc biosynthesis, Fru-6P => UDP-MurNAc (module M00995, partly present)
(1) D-Fructose 6-phosphate => D-Glucosamine 6-phosphate. Reaction R00768 (glmS), as in step 1 of module M00909.
(2) D-Glucosamine 6-phosphate <=> alpha-D-Glucosamine 1-phosphate. Reaction R02060 (glmM), as in step 2 of module M00909.
(3) alpha-D-Glucosamine 1-phosphate => N-Acetyl-alpha-D-glucosamine 1-phosphate. Reaction R05332 (FAK_28010), as in step 3 of module M00909.
(4) N-Acetyl-alpha-D-glucosamine 1-phosphate => UDP-N-acetyl-alpha-D-glucosamine. Reaction R00416 (FAK_00570), as in step 4 of module M00909.
(5) UDP-N-acetyl-alpha-D-glucosamine => UDP-N-acetyl-3-(1-carboxyvinyl)-D-glucosamine. Phosphoenolpyruvate + UDP-N-acetyl-alpha-D-glucosamine <=> UDP-N-acetyl-3-(1-carboxyvinyl)-D-glucosamine + Orthophosphate (R00660, EC 2.5.1.7). Catalysed by UDP-N-acetylglucosamine 1-carboxyvinyltransferase: murA (FAK_35010).
(6) UDP-N-acetyl-3-(1-carboxyvinyl)-D-glucosamine => UDP-N-acetylmuramate. UDP-N-acetylmuramate + NAD+ <=> UDP-N-acetyl-3-(1-carboxyvinyl)-D-glucosamine + NADH + H+ (R03191, EC 1.3.1.98). Catalysed by UDP-N-acetylmuramate dehydrogenase: murB (FAK_34210). Alternatively: UDP-N-acetylmuramate + NADP+ <=> UDP-N-acetyl-3-(1-carboxyvinyl)-D-glucosamine + NADPH + H+ (R03192, EC 1.3.1.98). Catalysed by UDP-N-acetylmuramate dehydrogenase: murB.

## UDP-Glc biosynthesis, Glc => UDP-Glc (module M00549, partly present)
(1) alpha-D-Glucose => alpha-D-Glucose 6-phosphate. ATP + alpha-D-Glucose <=> ADP + alpha-D-Glucose 6-phosphate (R01786, EC 2.7.1.2). Catalysed by glucokinase: FAK_16320.
(2) alpha-D-Glucose 6-phosphate <=> D-Glucose 1-phosphate. D-Glucose 1-phosphate <=> alpha-D-Glucose 6-phosphate (R00959, EC 5.4.2.2). Catalysed by phosphoglucomutase: FAK_02250; phosphomannomutase / phosphoglucomutase: FAK_27770.
(3) D-Glucose 1-phosphate <=> UDP-glucose. Reaction R00289. No gene is listed for this step.

## UDP-Xyl/L-Ara biosynthesis, UDP-Glc => UDP-Xyl => UDP-L-Ala (module M00997, partly present)
(1) UDP-glucose => UDP-glucuronate. UDP-glucose + H2O + 2 NAD+ <=> UDP-glucuronate + 2 NADH + 2 H+ (R00286, EC 1.1.1.22). Catalysed by UDPglucose 6-dehydrogenase: FAK_22570.
(2) UDP-glucuronate => UDP-D-xylose. UDP-glucuronate <=> UDP-D-xylose + CO2 (R01384, EC 4.1.1.35). Catalysed by UDP-glucuronate decarboxylase: uxs (FAK_23380).
(3) UDP-D-xylose <=> UDP-L-arabinose. Reaction R01473. No gene is listed for this step.

## Further reactions
N-Acetylmuramate => N-Acetylmuramic acid alpha-1-phosphate. N-Acetylmuramate + ATP <=> N-Acetylmuramic acid alpha-1-phosphate + ADP (R11024, EC 2.7.1.221). Catalysed by N-acetylmuramate 1-kinase: FAK_33430.
UDP-N-acetyl-alpha-D-glucosamine <=> UDP-N-acetyl-D-galactosamine (R00418, EC 5.1.3.7). Catalysed by UDP-N-acetylglucosamine/UDP-N-acetyl-alpha-D-glucosaminouronate 4-epimerase: FAK_22590.
UDP-N-acetyl-alpha-D-glucosamine <=> UDP-N-acetyl-D-mannosamine (R00420, EC 5.1.3.14). Catalysed by UDP-N-acetylglucosamine 2-epimerase (non-hydrolysing): FAK_32900.
N-Acetyl-D-glucosamine => N-Acetyl-alpha-D-glucosamine 1-phosphate. N-Acetyl-D-glucosamine + ATP <=> N-Acetyl-alpha-D-glucosamine 1-phosphate + ADP (R08968, EC 2.7.1.162, 2.7.1.-). Catalysed by N-acetylmuramate 1-kinase: FAK_33430.
Chitobiose => N-Acetyl-D-glucosamine. Chitobiose + H2O <=> 2 N-Acetyl-D-glucosamine (R00022, EC 3.2.1.52). Catalysed by beta-N-acetylhexosaminidase: FAK_33400.
alpha-D-Glucose 6-phosphate <=> beta-D-Fructose 6-phosphate (R02740, EC 5.3.1.9). Catalysed by glucose-6-phosphate isomerase: pgi (FAK_24420).
alpha-D-Glucose 6-phosphate <=> D-Fructose 6-phosphate (R13199, EC 5.3.1.9). Catalysed by glucose-6-phosphate isomerase: pgi.
D-Glucose 1-phosphate <=> ADP-glucose. ATP + D-Glucose 1-phosphate <=> Diphosphate + ADP-glucose (R00948, EC 2.7.7.27). Catalysed by glucose-1-phosphate adenylyltransferase: glgC (FAK_22990).
D-Glucose 1-phosphate => dTDP-glucose. dTTP + D-Glucose 1-phosphate <=> Diphosphate + dTDP-glucose (R02328, EC 2.7.7.24). Catalysed by glucose-1-phosphate thymidylyltransferase: rfbA (FAK_29500).
UDP-L-arabinose <=> UDP-L-arabinofuranose (R09009, EC 5.4.99.9). Catalysed by UDP-galactopyranose mutase: FAK_10070.
D-Mannose => D-Mannose 6-phosphate. Protein N(pi)-phospho-L-histidine + D-Mannose <=> Protein histidine + D-Mannose 6-phosphate (R02630, EC 2.7.1.191). Catalysed by mannose PTS system EIIA component: FAK_21590.

## Modules complete in this genome
UDP-GlcNAc biosynthesis, prokaryotes, Fru-6P => UDP-GlcNAc (M00909)
UDP-Galf biosynthesis, UDP-Glc => UDP-Galf (M01004)
GDP-Man biosynthesis, Fru-6P => GDP-Man (M01000)
